One subsystem of EMBL GEMs Thermoflexus hugenholtzii JAD2, a genome-scale metabolic model of Thermoflexus hugenholtzii JAD2: 5 reactions and 4 genes.
The model file names no subsystems; reactions are grouped by the subsystem or pathway that their identifiers have in BiGG, VMH, KEGG or MetaCyc, so a group may be only a fragment of its pathway.

1. 3-hydroxyacyl-CoA dehydratase (3-hydroxyisobutyryl-CoA) (mitochondria), EC 4.2.1.17
   H2O + 2-Methylprop-2-enoyl-CoA -> (S)-3-Hydroxyisobutyryl-CoA  (cytosol)

2. 2 Methylprop 2 enoyl CoA  2 Methylbut 2 enoyl CoA, EC 4.2.1.17
   H2O + Trans-2-Methylbut-2-enoyl-CoA <-> (S)-3-Hydroxy-2-methylbutyryl-CoA  (cytosol)
   Genes: CFB18_RS05255

3. 3 hydroxyacyl CoA dehydrogenase  2 Methylacetoacetyl CoA, EC 1.1.1.35
   NAD+ + (S)-3-Hydroxy-2-methylbutyryl-CoA <-> H+ + NADH + 2-Methyl-3-acetoacetyl-CoA  (cytosol)
   Genes: CFB18_RS06240

4. 2-Methylacetyl-CoA thiolase, EC 2.3.1.9
   CoA + 2-Methyl-3-acetoacetyl-CoA -> Acetyl-CoA + Propanoyl-CoA  (cytosol)
   Genes: CFB18_RS06245 or CFB18_RS09230

5. 2-oxoisovalerate dehydrogenase (acylating; 4-methyl-2-oxopentaoate), EC 1.2.1.25
   4-Methyl-2-oxopentanoate + CoA + NAD+ -> CO2 + NADH + Isovaleryl-CoA  (cytosol)

Subsystem: Valine, leucine and isoleucine degradation